DNA replication in Polynucleobacter duraquae

Class: Genetic information processing. Proteins placed by automatic annotation (unreviewed entries).

Member: ribonucleoside-diphosphate reductase (EC 1.17.4.1). Genes: CL55_00002100 (A0A0E3V0F2), CL55_00002090 (A0A0E3ZIM5)
  a 2'-deoxyribonucleoside 5'-diphosphate + [thioredoxin]-disulfide + H2O = a ribonucleoside 5'-diphosphate + [thioredoxin]-dithiol [RHEA:23252]
